Protein translocation > chloroplast > thylakoid membrane Sec1 translocation system > component SecE1
Physcomitrium patens, MapMan bin assignment (MapMan store resource 542)

Identifier: 23.1.5.3
Parent bin: Protein translocation > chloroplast > thylakoid membrane Sec1 translocation system

Genes assigned to this bin (1):
- pp3c2_27330v3.1
